A KEGG organism pathway
Organism: Ewingella americana (Prokaryotes > Bacteria > Enterobacteria > Ewingella)
Projected from a reference pathway through KEGG orthologs, so not all of it need apply to this organism.

Reaction sequence 1
1) L-Glutamate => gamma-L-Glutamyl-L-cysteine. ATP + L-Glutamate + L-Cysteine <=> ADP + Orthophosphate + gamma-L-Glutamyl-L-cysteine (R00894, EC 6.3.2.2). Catalysed by glutamate---cysteine ligase: GXP68_16680.
2) gamma-L-Glutamyl-L-cysteine => Glutathione. ATP + gamma-L-Glutamyl-L-cysteine + Glycine <=> ADP + Orthophosphate + Glutathione (R00497, EC 6.3.2.3). Catalysed by glutathione synthase: gshB (GXP68_02780).

Further reactions
* 5-Oxoproline => L-Glutamate. ATP + 5-Oxoproline + 2 H2O <=> ADP + Orthophosphate + L-Glutamate (R00251, EC 3.5.2.9). Catalysed by 5-oxoprolinase (ATP-hydrolysing) subunit A: pxpA (GXP68_14950); 5-oxoprolinase (ATP-hydrolysing) subunit B: pxpB (GXP68_14960); 5-oxoprolinase (ATP-hydrolysing) subunit C: GXP68_14955.
* NADPH + Glutathione disulfide => NADP+ + Glutathione. 2 Glutathione + NADP+ <=> Glutathione disulfide + NADPH + H+ (R00115, EC 1.8.1.7). Catalysed by glutathione reductase (NADPH): gorA (GXP68_00665).
* Glutathione => Glutathione disulfide. Hydrogen peroxide + 2 Glutathione <=> Glutathione disulfide + 2 H2O (R00274, EC 1.11.1.9). Catalysed by glutathione peroxidase: GXP68_22335, GXP68_08300.
* Glutathione => Cys-Gly + L-Glutamate. Glutathione + H2O <=> Cys-Gly + L-Glutamate (R00494, EC 3.4.19.13). Catalysed by gamma-glutamyltranspeptidase / glutathione hydrolase: ggt (GXP68_04400).
* Cys-Gly => Glycine + L-Cysteine. Cys-Gly + H2O <=> L-Cysteine + Glycine (R00899, EC 3.4.11.1, 3.4.11.2, 3.4.11.23, 3.4.13.-). Catalysed by leucyl aminopeptidase: pepA (GXP68_18440); aminopeptidase N: pepN (GXP68_13580); dipeptidase D: pepD (GXP68_16115); PepB aminopeptidase: pepB (GXP68_15595).
* Glutathione + L-Amino acid => (5-L-Glutamyl)-L-amino acid + Cys-Gly. Glutathione + L-Amino acid <=> Cys-Gly + (5-L-Glutamyl)-L-amino acid (R01262, EC 2.3.2.2). Catalysed by gamma-glutamyltranspeptidase / glutathione hydrolase: ggt.
* RX + Glutathione => R-S-Glutathione. RX + Glutathione <=> Halide + R-S-Glutathione (R03522, EC 2.5.1.18). Catalysed by glutathione S-transferase: GXP68_11410, GXP68_18880, GXP68_21605, yfcF (GXP68_00275), GXP68_01905, GXP68_01985, gstA (GXP68_08615).
* R-S-Glutathione => R-S-Cysteinylglycine + L-Glutamate. R-S-Glutathione + H2O <=> R-S-Cysteinylglycine + L-Glutamate (R03916, EC 2.3.2.2). Catalysed by gamma-glutamyltranspeptidase / glutathione hydrolase: ggt.
* R-S-Cysteinylglycine => S-Substituted L-cysteine + Glycine. R-S-Cysteinylglycine + H2O <=> S-Substituted L-cysteine + Glycine (R04951, EC 3.4.11.1, 3.4.11.2, 3.4.11.23, 3.4.13.-). Catalysed by leucyl aminopeptidase: pepA; aminopeptidase N: pepN; dipeptidase D: pepD; PepB aminopeptidase: pepB.
* Glutathione <=> Cys-Gly + 5-Oxoproline (R11861, EC 4.3.2.7). Catalysed by glutathione-specific gamma-glutamylcyclotransferase: GXP68_11045.
* NADP+ => NADPH. Isocitrate + NADP+ <=> 2-Oxoglutarate + CO2 + NADPH + H+ (R00267, EC 1.1.1.42). Catalysed by isocitrate dehydrogenase: icd (GXP68_07835).
* NADP+ => NADPH. 6-Phospho-D-gluconate + NADP+ <=> D-Ribulose 5-phosphate + CO2 + NADPH + H+ (R01528, EC 1.1.1.44). Catalysed by 6-phosphogluconate dehydrogenase: gndA (GXP68_11720).
* NADP+ => NADPH. beta-D-Glucose 6-phosphate + NADP+ <=> D-Glucono-1,5-lactone 6-phosphate + NADPH + H+ (R02736, EC 1.1.1.363, 1.1.1.49). Catalysed by glucose-6-phosphate 1-dehydrogenase: zwf (GXP68_09685).
* Putrescine => Spermidine. S-Adenosylmethioninamine + Putrescine <=> 5'-Methylthioadenosine + Spermidine (R01920, EC 2.5.1.16). Catalysed by spermidine synthase: speE (GXP68_17285).
* Cadaverine => Aminopropylcadaverine. S-Adenosylmethioninamine + Cadaverine <=> 5'-Methylthioadenosine + Aminopropylcadaverine (R08359, EC 2.5.1.16). Catalysed by spermidine synthase: speE.

Compounds on the reference map, across all species
NADPH; NADP+; Acetyl-CoA; L-Glutamate; Glycine; Glutathione; Ascorbate; L-Ornithine; L-Cysteine; Glutathione disulfide; Putrescine; L-Amino acid; Spermidine; gamma-L-Glutamyl-L-cysteine; Spermine; RX; Cys-Gly; Cadaverine; 5-Oxoproline; Trypanothione; R-S-Glutathione; Trypanothione disulfide; Bis-gamma-glutamylcystine; (5-L-Glutamyl)-L-amino acid; Dehydroascorbate; S-Substituted L-cysteine; S-Substituted N-acetyl-L-cysteine; R-S-Cysteinylglycine; Glutathionylspermidine; Glutathionylspermine; Bis(glutathionyl)spermine; Bis(glutathionyl)spermine disulfide; Aminopropylcadaverine; Glutathionylaminopropylcadaverine; Homotrypanothione; Homotrypanothione disulfide; Tryparedoxin; Tryparedoxin disulfide

This pathway is Glutathione metabolism - Ewingella americana.
KEGG pathway eame00480
Class: Metabolism > Metabolism of other amino acids

Modules complete in this genome
* Glutathione biosynthesis, glutamate => glutathione (M00118)

Related pathways
* Arginine biosynthesis; Alanine, aspartate and glutamate metabolism; Cysteine and methionine metabolism; Taurine and hypotaurine metabolism; Cyanoamino acid metabolism
